MapMan bin: Protein modification > acetylation > NatA N-terminal acetylase complex
Species: Cardamine hirsuta
Database: MapMan bin assignment (PLAZA 5.0)
Identifier: 18.2.1
Parent bin: Protein modification > acetylation
Child terms with annotated genes: Protein modification > acetylation > NatA N-terminal acetylase complex > catalytic component NAA10 (1); Protein modification > acetylation > NatA N-terminal acetylase complex > auxiliary component NAA15 (1)

Protein modification > acetylation > NatA N-terminal acetylase complex > catalytic component NAA10 (1):
- CARHR199660

Protein modification > acetylation > NatA N-terminal acetylase complex > auxiliary component NAA15 (1):
CARHR074830
